Lipopolysaccharide biosynthesis in Pseudoalteromonas amylolytica

Class: Bacterial outer membrane biogenesis. Proteins placed by automatic annotation (unreviewed entries).

Member: 3-deoxy-8-phosphooctulonate synthase (EC 2.5.1.55). Genes: kdsA (BET10_20630, A0A1S1MP17)
  D-arabinose 5-phosphate + phosphoenolpyruvate + H2O = 3-deoxy-alpha-D-manno-2-octulosonate-8-phosphate + phosphate [RHEA:14053]
Member: Kdo2-lipid IVA acyltransferase (EC 2.3.1.241). Genes: lpxL (BET10_04650, A0A1S1MV39)
  an alpha-Kdo-(2->4)-alpha-Kdo-(2->6)-lipid IVA + a fatty acyl-[ACP] = an alpha-Kdo-(2->4)-alpha-Kdo-(2->6)-(acyl)-lipid IVA + holo-[ACP] [RHEA:69396]
